A KEGG organism pathway
Organism: Oceanisphaera avium (Prokaryotes > Bacteria > other Gammaproteobacteria > Oceanisphaera)
Genes are placed on KEGG's reference pathway by orthology. The organism may not use every step.

Reaction sequence 1 (genes listed for only part of it)
(1) Pyruvate => (R)-2-Methylmalate. Reaction R07399. No gene is listed for this step.
(2) (R)-2-Methylmalate <=> 2-Methylmaleate. (R)-2-Methylmalate <=> 2-Methylmaleate + H2O (R03896, EC 4.2.1.35). Catalysed by 3-isopropylmalate/(R)-2-methylmalate dehydratase large subunit: CBP12_08675; 3-isopropylmalate/(R)-2-methylmalate dehydratase small subunit: CBP12_08680.
(3) 2-Methylmaleate <=> D-erythro-3-Methylmalate. 2-Methylmaleate + H2O <=> D-erythro-3-Methylmalate (R03898, EC 4.2.1.35). Catalysed by 3-isopropylmalate/(R)-2-methylmalate dehydratase large subunit: CBP12_08675; 3-isopropylmalate/(R)-2-methylmalate dehydratase small subunit: CBP12_08680.
(4) D-erythro-3-Methylmalate <=> 2-Oxobutanoate. 2-Oxobutanoate + CO2 + NADH + H+ <=> D-erythro-3-Methylmalate + NAD+ (R00994, EC 1.1.1.85). Catalysed by 3-isopropylmalate dehydrogenase: CBP12_08670.

Further reactions
Pyruvate => (S)-2-Acetolactate. (S)-2-Acetolactate + CO2 <=> 2 Pyruvate (R00226, EC 2.2.1.6). Catalysed by acetolactate synthase I/II/III large subunit: CBP12_10110, CBP12_08660; acetolactate synthase I/III small subunit: CBP12_08655; acetolactate synthase II small subunit: CBP12_10105.
Itaconate <=> Itaconyl-CoA. ATP + Itaconate + CoA <=> ADP + Orthophosphate + Itaconyl-CoA (R02404, EC 6.2.1.5). Catalysed by succinyl-CoA synthetase alpha subunit: CBP12_01780; succinyl-CoA synthetase beta subunit: CBP12_01775.

Name of this pathway: C5-Branched dibasic acid metabolism - Oceanisphaera avium
KEGG pathway ocm00660
Class: Metabolism > Carbohydrate metabolism
